Reactions without an EC number in the metabolic network rhea_PYRFU of Pyrococcus furiosus (strain ATCC 43587 / DSM 3638 / JCM 8422 / Vc1)

- N(6)-succinyl-L-lysyl-[protein] + NAD(+) + H2O <=> L-lysyl-[protein] + 2''-O-succinyl-ADP-D-ribose + nicotinamide [generic compartment 1]. Genes: cobB
- 2 Fe(2+) + 2 H(+) + H2O2 <=> 2 Fe(3+) + 2 H2O [generic compartment 1]. Genes: dps
- uridine(54) in tRNA <=> pseudouridine(54) in tRNA [generic compartment 1]. Genes: PF_RS05720
- 8 AH2 + 2,3-bis-O-(geranylgeranyl)-sn-glycerol 1-phosphate <=> 2,3-bis-O-(phytanyl)-sn-glycerol 1-phosphate + 8 A [generic compartment 1]. Genes: PF_RS00485
- 8 AH2 + a 2,3-bis-O-(geranylgeranyl)-sn-glycerol 1-phospholipid <=> a 2,3-bis-O-phytanyl-sn-glycerol 1-phospholipid + 8 A [generic compartment 1]. Genes: PF_RS00485
- a tRNA with a 3' CCA end + 2 CTP + ATP <=> 3 diphosphate + a tRNA with a 3' CCACCA end [generic compartment 1]. Genes: cca
